Riboflavin metabolism - Kosmotoga pacifica
KEGG pathway kpf00740
Organism: Kosmotoga pacifica (Prokaryotes > Bacteria > Thermotogota > Kosmotoga)
Derived from the reference map by orthology, which does not show that the pathway is active here.
Class: Metabolism > Metabolism of cofactors and vitamins

Riboflavin biosynthesis, plants and bacteria, GTP => riboflavin/FMN/FAD (module M00125, partly present):
(1) GTP => 2,5-Diamino-6-(5-phospho-D-ribosylamino)pyrimidin-4(3H)-one. GTP + 4 H2O <=> Formate + 2,5-Diamino-6-(5-phospho-D-ribosylamino)pyrimidin-4(3H)-one + 2 Orthophosphate (R00425, EC 3.5.4.25). Catalysed by 3,4-dihydroxy 2-butanone 4-phosphate synthase / GTP cyclohydrolase II: IX53_00890.
(2) 2,5-Diamino-6-(5-phospho-D-ribosylamino)pyrimidin-4(3H)-one => 5-Amino-6-(5'-phosphoribosylamino)uracil. Reaction R03459. No gene is listed for this step.
(3) 5-Amino-6-(5'-phosphoribosylamino)uracil => 5-Amino-6-(5'-phospho-D-ribitylamino)uracil. Reaction R03458. No gene is listed for this step.
(4) 5-Amino-6-(5'-phospho-D-ribitylamino)uracil => 5-Amino-6-(1-D-ribitylamino)uracil. Reaction R07280. No gene is listed for this step.
(5) New starting compound: D-Ribulose 5-phosphate => L-3,4-Dihydroxybutan-2-one 4-phosphate. D-Ribulose 5-phosphate <=> L-3,4-Dihydroxybutan-2-one 4-phosphate + Formate (R07281, EC 4.1.99.12). Catalysed by 3,4-dihydroxy 2-butanone 4-phosphate synthase / GTP cyclohydrolase II: IX53_00890.
(6) 5-Amino-6-(1-D-ribitylamino)uracil + L-3,4-Dihydroxybutan-2-one 4-phosphate => 6,7-Dimethyl-8-(D-ribityl)lumazine. 5-Amino-6-(1-D-ribitylamino)uracil + L-3,4-Dihydroxybutan-2-one 4-phosphate <=> 6,7-Dimethyl-8-(D-ribityl)lumazine + 2 H2O + Orthophosphate (R04457, EC 2.5.1.78). Catalysed by 6,7-dimethyl-8-ribityllumazine synthase: ribH (IX53_00895).
(7) 6,7-Dimethyl-8-(D-ribityl)lumazine => Riboflavin. 2 6,7-Dimethyl-8-(D-ribityl)lumazine <=> Riboflavin + 5-Amino-6-(1-D-ribitylamino)uracil (R00066, EC 2.5.1.9). Catalysed by riboflavin synthase: IX53_00885.
(8) Riboflavin => FMN. ATP + Riboflavin <=> ADP + FMN (R00549, EC 2.7.1.26). Catalysed by riboflavin kinase / FMN adenylyltransferase: IX53_00510.
(9) FMN => FAD. ATP + FMN <=> Diphosphate + FAD (R00161, EC 2.7.7.2). Catalysed by riboflavin kinase / FMN adenylyltransferase: IX53_00510.

Further reactions:
- Dimethylallyl diphosphate => Dimethylallyl phosphate. Dimethylallyl diphosphate + H2O <=> Dimethylallyl phosphate + Orthophosphate (R12896, EC 3.6.1.-). Catalysed by ADP-ribose diphosphatase: IX53_04650.
